Alanine and Aspartate Metabolism in Catenuloplanes japonicus NRRL B 16061
Subsystem of EMBL GEMs Catenuloplanes japonicus NRRL B 16061, a genome-scale metabolic model of Catenuloplanes japonicus NRRL B 16061. It holds 7 reactions and 9 genes.
The model file names no subsystems; reactions are grouped by the subsystem or pathway that their identifiers have in BiGG, VMH, KEGG or MetaCyc, so a group may be only a fragment of its pathway.

1. Alanine racemase (ALAR), EC 5.1.1.1
   L-Alanine ⇌ D-Alanine  (cytosol)
   Genes: WP_033346462.1

2. L-alanine transaminase (ALATA_L), EC 2.6.1.2
   2-Oxoglutarate + L-Alanine ⇌ L-Glutamate + Pyruvate  (cytosol)
   Genes: WP_033337896.1 or WP_033345394.1

3. Aspartate transaminase (ASPTA), EC 2.6.1.1
   2-Oxoglutarate + L-Aspartate ⇌ L-Glutamate + Oxaloacetate  (cytosol)
   Genes: WP_033337896.1 or WP_033339495.1 or WP_033342918.1 or WP_085066546.1

4. L-asparaginase (ASNNpp), EC 3.5.1.38
   L-Asparagine + H2O → L-Aspartate + Ammonium  (periplasm)
   Genes: WP_033344649.1

5. L-asparaginase (ASNN), EC 3.5.1.38
   L-Asparagine + H2O → L-Aspartate + Ammonium  (cytosol)
   Genes: WP_033344649.1

6. Asparagine synthase (glutamine-hydrolysing) (ASNS1), EC 6.3.5.4
   L-Aspartate + ATP + L-Glutamine + H2O → AMP + L-Asparagine + L-Glutamate + H+ + Diphosphate  (cytosol)
   Genes: WP_033341234.1

7. L-aspartate oxidase (ASPO1), EC 1.4.3.2
   L-Aspartate + H2O + O2 → Hydrogen peroxide + Ammonium + Oxaloacetate  (cytosol)
   Genes: WP_033343560.1

Genes: WP_033346462.1, WP_033337896.1, WP_033345394.1, WP_033344649.1, WP_033341234.1, WP_033343560.1, WP_033339495.1, WP_033342918.1, WP_085066546.1